One subsystem of EMBL GEMs Methylobacillus rhizosphaerae Ca 68, a genome-scale metabolic model of Methylobacillus rhizosphaerae Ca 68: 28 reactions and 21 genes.
The model file names no subsystems; reactions are grouped by the subsystem or pathway that their identifiers have in BiGG, VMH, KEGG or MetaCyc, so a group may be only a fragment of its pathway.

1. Murein D,D-endopeptidase (murein5px4p) (periplasm)
   H2O + Two disacharide linked murein units, pentapeptide crosslinked tetrapeptide (A2pm->D-ala) (middle of chain) => Two linked disacharide pentapeptide and tetrapeptide murein units (uncrosslinked, middle of chain)  (periplasm)
   Genes: WP_089375388.1 or WP_089375741.1

2. Murein D,D-endopeptidase (murein4px4px4p) (periplasm)
   H2O + Three disacharide linked murein units (tetrapeptide crosslinked tetrapeptide (A2pm->D-ala) & tetrapeptide corsslinked tetrapeptide (A2pm->D-ala)) (middle of chain) => Three disacharide linked murein units (tetrapeptide crosslinked tetrapeptide (A2pm->D-ala), one uncrosslinked tetrapaptide) (middle of chain)  (periplasm)
   Genes: WP_089375388.1 or WP_089375741.1

3. Murein lytic transglycosylase (murein4px4p4p) (periplasm)
   Three disacharide linked murein units (tetrapeptide crosslinked tetrapeptide (A2pm->D-ala), one uncrosslinked tetrapaptide) (middle of chain) => N-Acetyl-D-glucosamine(anhydrous)N-Acetylmuramyl-tetrapeptide + Two disacharide linked murein units, tetrapeptide corsslinked tetrapeptide (A2pm->D-ala) (middle of chain)  (periplasm)
   Genes: WP_089374454.1 or WP_089374961.1 or WP_089375230.1 or WP_089375603.1 or WP_089376191.1

4. N-Acetyl-D-glucosamine(anhydrous)N-Acetylmuramyl-tetrapeptide amidase (periplasm)
   N-Acetyl-D-glucosamine(anhydrous)N-Acetylmuramyl-tetrapeptide + H2O => L-alanine-D-glutamate-meso-2,6-diaminoheptanedioate-D-alanine + N-Acetyl-D-glucosamine(anhydrous)N-Acetylmuramic acid  (periplasm)
   Genes: WP_089374849.1

5. Tetrapeptide (LalaDgluMdapDala) transport via ABC system (periplasm)
   ATP [cytosol] + H2O [cytosol] + L-alanine-D-glutamate-meso-2,6-diaminoheptanedioate-D-alanine [periplasm] => L-alanine-D-glutamate-meso-2,6-diaminoheptanedioate-D-alanine [cytosol] + ADP [cytosol] + H+ [cytosol] + Phosphate [cytosol]

6. UDP-N-acetylmuramate:L-alanyl-gamma-D-glutamyl-meso-diaminopimelate-D-alanine ligase
   L-alanine-D-glutamate-meso-2,6-diaminoheptanedioate-D-alanine + ATP + UDP-N-acetylmuramate => ADP + H+ + Phosphate + UDP-N-acetylmuramoyl-L-alanyl-D-gamma-glutamyl-meso-2,6-diaminopimelate-D-alanine  (cytosol)
   Genes: WP_089374281.1

7. UDP-N-acetylmuramoyl-L-alanyl-D-gamma-glutamyl-meso-2,6-diaminopimelate-D-alanine L,D-carboxypeptidase
   H2O + UDP-N-acetylmuramoyl-L-alanyl-D-gamma-glutamyl-meso-2,6-diaminopimelate-D-alanine => D-Alanine + UDP-N-acetylmuramoyl-L-alanyl-D-gamma-glutamyl-meso-2,6-diaminopimelate  (cytosol)

8. GlcNAc-anhMurNAc transport in via proton symport (periplasm)
   N-Acetyl-D-glucosamine(anhydrous)N-Acetylmuramic acid [periplasm] + H+ [periplasm] => N-Acetyl-D-glucosamine(anhydrous)N-Acetylmuramic acid [cytosol] + H+ [cytosol]
   Genes: WP_089374304.1

9. N-Acetyl-D-glucosamine(anhydrous)N-Acetylmuramyl beta -1,4-N-acetylglucosaminidase
   N-Acetyl-D-glucosamine(anhydrous)N-Acetylmuramic acid + H2O => N-Acetyl-D-glucosamine + 1,6-anhydrous-N-Acetylmuramate  (cytosol)
   Genes: WP_089374638.1 or WP_089375453.1

10. N-acetylglucosamine kinase, EC 2.7.1.59
   N-Acetyl-D-glucosamine + ATP => N-Acetyl-D-glucosamine 6-phosphate + ADP + H+  (cytosol)

11. 1,6-anhydrous-N-Acetylmuramate kinase
   1,6-anhydrous-N-Acetylmuramate + ATP + H2O => N-acetylmuramate 6-phosphate + ADP + H+  (cytosol)
   Genes: WP_089375382.1

12. GlcNAc-anhMurNAc tetrapeptide transport in via proton symport (periplasm)
   N-Acetyl-D-glucosamine(anhydrous)N-Acetylmuramyl-tetrapeptide [periplasm] + H+ [periplasm] => N-Acetyl-D-glucosamine(anhydrous)N-Acetylmuramyl-tetrapeptide [cytosol] + H+ [cytosol]
   Genes: WP_089374304.1

13. N-Acetyl-D-glucosamine(anhydrous)N-Acetylmuramyl-tetrapeptide amidase
   N-Acetyl-D-glucosamine(anhydrous)N-Acetylmuramyl-tetrapeptide + H2O => L-alanine-D-glutamate-meso-2,6-diaminoheptanedioate-D-alanine + N-Acetyl-D-glucosamine(anhydrous)N-Acetylmuramic acid  (cytosol)
   Genes: WP_089375195.1

14. N-Acetyl-D-glucosamine(anhydrous)N-Acetylmuramyl-tetrapeptide beta -1,4-N-acetylglucosaminidase
   N-Acetyl-D-glucosamine(anhydrous)N-Acetylmuramyl-tetrapeptide + H2O => N-Acetyl-D-glucosamine + 1,6-anhydrous-N-Acetylmuramyl-tetrapeptide  (cytosol)
   Genes: WP_089374638.1 or WP_089375453.1

15. Anhydrous-N-Acetylmuramyl-tetrapeptide amidase
   1,6-anhydrous-N-Acetylmuramyl-tetrapeptide + H2O => L-alanine-D-glutamate-meso-2,6-diaminoheptanedioate-D-alanine + 1,6-anhydrous-N-Acetylmuramate  (cytosol)
   Genes: WP_089375195.1

16. Murein D,D-endopeptidase (murein4px4p) (periplasm)
   H2O + Two disacharide linked murein units, tetrapeptide corsslinked tetrapeptide (A2pm->D-ala) (middle of chain) => Two linked disacharide tetrapeptide murein units (uncrosslinked, middle of chain)  (periplasm)
   Genes: WP_089375388.1 or WP_089375741.1

17. Murein lytic transglycosylase (murein4p4p) (periplasm)
   Two linked disacharide tetrapeptide murein units (uncrosslinked, middle of chain) => 2 N-Acetyl-D-glucosamine(anhydrous)N-Acetylmuramyl-tetrapeptide  (periplasm)
   Genes: WP_089374454.1 or WP_089374961.1 or WP_089375230.1 or WP_089375603.1 or WP_089376191.1

18. Murein L,D-endopeptidase (murein3px3p) (periplasm)
   H2O + Two disacharide linked murein units, tripeptide crosslinked tripeptide (A2pm->A2pm) (middle of chain) => Two linked disacharide tripeptide murein units (uncrosslinked, middle of chain)  (periplasm)
   Genes: WP_089374475.1 or WP_089374509.1 or WP_089375207.1 or WP_089375383.1 or WP_089375419.1 or WP_089375960.1 or WP_089375961.1

19. Murein lytic transglycosylase (murein3p3p) (periplasm)
   Two linked disacharide tripeptide murein units (uncrosslinked, middle of chain) => 2 N-Acetyl-D-glucosamine(anhydrous)N-Acetylmuramyl-tripeptide  (periplasm)
   Genes: WP_089374454.1 or WP_089374961.1 or WP_089375230.1 or WP_089375603.1 or WP_089376191.1

20. N-Acetyl-D-glucosamine(anhydrous)N-Acetylmuramyl-tripeptide amidase (periplasm)
   N-Acetyl-D-glucosamine(anhydrous)N-Acetylmuramyl-tripeptide + H2O => L-alanine-D-glutamate-meso-2,6-diaminoheptanedioate + N-Acetyl-D-glucosamine(anhydrous)N-Acetylmuramic acid  (periplasm)
   Genes: WP_089374849.1

21. Tripeptide (LalaDgluMdap) transport via ABC system (periplasm)
   ATP [cytosol] + H2O [cytosol] + L-alanine-D-glutamate-meso-2,6-diaminoheptanedioate [periplasm] => L-alanine-D-glutamate-meso-2,6-diaminoheptanedioate [cytosol] + ADP [cytosol] + H+ [cytosol] + Phosphate [cytosol]

22. UDP-N-acetylmuramate:L-alanyl-gamma-D-glutamyl-meso-diaminopimelate ligase
   L-alanine-D-glutamate-meso-2,6-diaminoheptanedioate + ATP + UDP-N-acetylmuramate => ADP + H+ + Phosphate + UDP-N-acetylmuramoyl-L-alanyl-D-gamma-glutamyl-meso-2,6-diaminopimelate  (cytosol)
   Genes: WP_089374281.1

23. GlcNAc-anhMurNAc tripeptide transport in via proton symport (periplasm)
   N-Acetyl-D-glucosamine(anhydrous)N-Acetylmuramyl-tripeptide [periplasm] + H+ [periplasm] => N-Acetyl-D-glucosamine(anhydrous)N-Acetylmuramyl-tripeptide [cytosol] + H+ [cytosol]
   Genes: WP_089374304.1

24. N-Acetyl-D-glucosamine(anhydrous)N-Acetylmuramyl-tripeptide amidase
   N-Acetyl-D-glucosamine(anhydrous)N-Acetylmuramyl-tripeptide + H2O => L-alanine-D-glutamate-meso-2,6-diaminoheptanedioate + N-Acetyl-D-glucosamine(anhydrous)N-Acetylmuramic acid  (cytosol)
   Genes: WP_089375195.1

25. N-Acetyl-D-glucosamine(anhydrous)N-Acetylmuramyl-tripeptide beta -1,4-N-acetylglucosaminidase
   N-Acetyl-D-glucosamine(anhydrous)N-Acetylmuramyl-tripeptide + H2O => N-Acetyl-D-glucosamine + 1,6-anhydrous-N-Acetylmuramyl-tripeptide  (cytosol)
   Genes: WP_089374638.1 or WP_089375453.1

26. Anhydrous-N-Acetylmuramyl-tripeptide amidase
   1,6-anhydrous-N-Acetylmuramyl-tripeptide + H2O => L-alanine-D-glutamate-meso-2,6-diaminoheptanedioate + 1,6-anhydrous-N-Acetylmuramate  (cytosol)
   Genes: WP_089375195.1

27. Murein L,D-endopeptidase (murein5px3p) (periplasm)
   H2O + Two disacharide linked murein units, pentapeptide corsslinked tripeptide (A2pm->A2pm) (middle of chain) => Two linked disacharide pentapeptide and tripeptide murein units (uncrosslinked, middle of chain)  (periplasm)
   Genes: WP_089374475.1 or WP_089374509.1 or WP_089375207.1 or WP_089375383.1 or WP_089375419.1 or WP_089375960.1 or WP_089375961.1

28. Murein lytic transglycosylase (murein4p3p) (periplasm)
   Two linked disacharide tetrapeptide and tripeptide murein units (uncrosslinked, middle of chain) => N-Acetyl-D-glucosamine(anhydrous)N-Acetylmuramyl-tripeptide + N-Acetyl-D-glucosamine(anhydrous)N-Acetylmuramyl-tetrapeptide  (periplasm)
   Genes: WP_089374454.1 or WP_089374961.1 or WP_089375230.1 or WP_089375603.1 or WP_089376191.1

Genes: WP_089375195.1, WP_089374849.1, WP_089374638.1, WP_089375453.1, WP_089374304.1, WP_089375382.1, WP_089375388.1, WP_089375741.1, WP_089374475.1, WP_089374509.1, WP_089375207.1, WP_089375383.1, WP_089375419.1, WP_089375960.1, WP_089375961.1, WP_089374454.1, WP_089374961.1, WP_089375230.1, WP_089375603.1, WP_089376191.1, WP_089374281.1

Subsystem: Murein Recycling